A KEGG organism pathway
Organism: Dryobates pubescens (Downy woodpecker) (Eukaryotes > Animals > Birds > other Telluraves)
Derived from the reference map by orthology, which does not show that the pathway is active here.

Interactions and regulation (reference wiring, genes placed by orthology):
- L-Noradrenaline activates ADRB1 and ADRB2.
- ADRB1 activates GNAS.
- GNAS activates ADCY1 group (ADCY1, ADCY2, ADCY3, ADCY5, ADCY7, ADCY8, ADCY9).
- ADCY1 group activates RAPGEF4.
- RAPGEF4 activates MAPK12 group (MAPK12, MAPK11, MAPK14, MAPK13).
- ADRB2 activates GNAS and GNAI1/GNAI3/GNAI2.
- GNAI1/GNAI3/GNAI2 activates MAPK1 and PIK3CG/PIK3R6/PIK3R5.
- PIK3CG/PIK3R6/PIK3R5 activates AKT1/104304791 [AKT].
- L-Adrenaline activates ADRB1 and ADRB2.
- Isoproterenol activates ADRB1 and ADRB2.
- KCNK2 binds POPDC1/POPDC2/POPDC3.
- 3',5'-Cyclic AMP activates PRKACB and POPDC1/POPDC2/POPDC3.
- PRKACB activates ATP1A1 group (ATP1A1, ATP1B3, ATP1B4, ATP1B1, ATP1B2), SLC9A1, KCNQ1/KCNE1/104304516 [KCNQ1], ATP2B1/ATP2B4/ATP2B2, SLC8A3/SLC8A1, SCN4B/104297844 [SCN5A], CACNA1C group (CACNA1C, CACNA1D, CACNA1S, CACNB2, CACNB4, CACNA2D1, CACNA2D2, CACNA2D3, CACNA2D4, CACNG1, CACNG2, CACNG3, CACNG4, CACNG5), RYR2, PLN and CREB1 group (CREB1, ATF2, ATF4, CREB3, CREB3L1, CREB3L2, CREB3L3, CREB5) by phosphorylation.
- PLN binds ATP2A3/ATP2A2.
- PPP2CB group (PPP2CB, PPP2CA, PPP2R2A, PPP2R2B, PPP2R2C, PPP2R2D, PPP2R3B, PPP2R3C, PPP2R3A, PPP2R5A, PPP2R5D, PPP2R5E, PPP2R5C) inhibits CACNA1C group and RYR2 by dephosphorylation.
- Calcium cation activates CALML4 group (CALML4, CALM2, CALM1, 104309499 [CALM]) and RYR2.
- CALML4 group activates CAMK2D/CAMK2G/CAMK2A.
- CAMK2D/CAMK2G/CAMK2A activates SCN4B/104297844 [SCN5A], CACNA1C group and RYR2 by phosphorylation.
- PPP1CB/PPP1CC inhibits CACNA1C group and RYR2 by dephosphorylation.
- Calcium cation binds TNNC1.
- TNNC1 binds TNNT2.
- TNNT2 dissociates from ACTC1.
- ACTC1 binds MYL2 group (MYL2, MYL3, MYL4, 104300688 [MYH6_7]).
- PPP1CB/PPP1CC activates PLN by dephosphorylation.
- CREM inhibits BCL2 and CREB1 group.
- L-Noradrenaline activates ADRA1A/ADRA1B/ADRA1D.
- ADRA1A/ADRA1B/ADRA1D activates 104297493 [GNAQ].
- 104297493 [GNAQ] activates PLCB2/PLCB4/PLCB1.
- PLCB2/PLCB4/PLCB1 activates Diacylglycerol and D-myo-Inositol 1,4,5-trisphosphate.
- Diacylglycerol activates PRKCA.
- PRKCA activates MAPK1.
- MAPK1 activates RPS6KA5.
- RPS6KA5 activates CREB1 group by phosphorylation.
- L-Adrenaline activates ADRA1A/ADRA1B/ADRA1D.
- AGT activates AGTR1/AGTR2.
- AGTR1/AGTR2 activates 104297493 [GNAQ].
- TPM1 group (TPM1, TPM2, TPM4, 104301738 [TPM2]) binds ACTC1.
- Calcium cation activates PRKCA.

Genes:
- ADRB1 (104307195): beta-1 adrenergic receptor [K04141]
- ADRB2 (104304018): beta-2 adrenergic receptor [K04142]
- GNAS (104302641): guanine nucleotide-binding protein G(s) subunit alpha isoforms short isoform X1 [K04632]
- ADCY1 (104298308): adenylate cyclase type 1 [K08041; EC 4.6.1.1]
- ADCY2 (104299276): adenylate cyclase type 2 [K08042; EC 4.6.1.1]
- ADCY3 (104306755): adenylate cyclase type 3 [K08043; EC 4.6.1.1]
- ADCY5 (104309833): LOW QUALITY PROTEIN: adenylate cyclase type 5 [K08045; EC 4.6.1.1]
- ADCY7 (104303154): adenylate cyclase type 7 [K08047; EC 4.6.1.1]
- ADCY8 (104302935): adenylate cyclase type 8 [K08048; EC 4.6.1.1]
- ADCY9 (104300295): adenylate cyclase type 9 [K08049; EC 4.6.1.1]
- POPDC1 (104296594): blood vessel epicardial substance [K21108]
- POPDC2 (104303427): popeye domain-containing protein 2 isoform X1 [K26206]
- POPDC3 (104296596): popeye domain-containing protein 3 [K26207]
- KCNK2 (104299889): potassium channel subfamily K member 2 [K04913]
- PRKACB (104300085): cAMP-dependent protein kinase catalytic subunit beta isoform X1 [K04345; EC 2.7.11.11]
- ATP1A1 (104298659): sodium/potassium-transporting ATPase subunit alpha-1 [K01539; EC 7.2.2.13]
- ATP1B3 (104300672): sodium/potassium-transporting ATPase subunit beta-3 [K01540]
- ATP1B4 (104301191): protein ATP1B4 [K01540]
- ATP1B1 (104307206): sodium/potassium-transporting ATPase subunit beta-1 [K01540]
- ATP1B2 (104308958): sodium/potassium-transporting ATPase subunit beta-2 [K01540]
- SLC9A1 (104307516): sodium/hydrogen exchanger 1 [K05742]
- KCNQ1 (104299835): potassium voltage-gated channel subfamily KQT member 1 [K04926]
- 104304516: potassium voltage-gated channel subfamily KQT member 1-like [K04926]
- KCNE1 (104306406): potassium voltage-gated channel subfamily E member 1 [K04894]
- ATP2B1 (104305195): plasma membrane calcium-transporting ATPase 1 [K05850; EC 7.2.2.10]
- ATP2B4 (104305403): plasma membrane calcium-transporting ATPase 4 [K05850; EC 7.2.2.10]
- ATP2B2 (104306636): LOW QUALITY PROTEIN: plasma membrane calcium-transporting ATPase 2 [K05850; EC 7.2.2.10]
- SLC8A3 (104300342): sodium/calcium exchanger 3 isoform X1 [K05849]
- SLC8A1 (104301111): sodium/calcium exchanger 1 isoform X1 [K05849]
- 104297844: sodium channel protein type 5 subunit alpha-like [K04838]
- SCN4B (104298937): sodium channel subunit beta-4 [K04848]
- CACNA1C (104299582): voltage-dependent L-type calcium channel subunit alpha-1C [K04850]
- CACNA1D (104300406): voltage-dependent L-type calcium channel subunit alpha-1D [K04851]
- CACNA1S (104309266): LOW QUALITY PROTEIN: voltage-dependent L-type calcium channel subunit alpha-1S [K04857]
- CACNB2 (104296374): voltage-dependent L-type calcium channel subunit beta-2 [K04863]
- CACNB4 (104308270): voltage-dependent L-type calcium channel subunit beta-4 [K04865]
- CACNA2D1 (104299801): voltage-dependent calcium channel subunit alpha-2/delta-1 [K04858]
- CACNA2D2 (104300409): voltage-dependent calcium channel subunit alpha-2/delta-2 [K04859]
- CACNA2D3 (104308795): voltage-dependent calcium channel subunit alpha-2/delta-3 [K04860]
- CACNA2D4 (104310231): voltage-dependent calcium channel subunit alpha-2/delta-4 [K04861]
- CACNG1 (104302189): voltage-dependent calcium channel gamma-1 subunit [K04866]
- CACNG2 (104302115): voltage-dependent calcium channel gamma-2 subunit [K04867]
- CACNG3 (104306917): voltage-dependent calcium channel gamma-3 subunit [K04868]
- CACNG4 (104302187): LOW QUALITY PROTEIN: voltage-dependent calcium channel gamma-4 subunit [K04869]
- CACNG5 (104302186): voltage-dependent calcium channel gamma-5 subunit [K04870]
- CALML4 (104303313): calmodulin-like protein 4 [K02183]
- CALM2 (104303710): calmodulin isoform X1 [K02183]
- CALM1 (104304115): LOW QUALITY PROTEIN: calmodulin [K02183]
- 104309499: EF-hand calcium-binding domain-containing protein 2-like [K02183]
- CAMK2D (104296204): calcium/calmodulin-dependent protein kinase type II subunit delta [K04515; EC 2.7.11.17]
- CAMK2G (104297670): calcium/calmodulin-dependent protein kinase type II subunit gamma [K04515; EC 2.7.11.17]
- CAMK2A (104310021): calcium/calmodulin-dependent protein kinase type II subunit alpha isoform X1 [K04515; EC 2.7.11.17]
- RYR2 (104306127): LOW QUALITY PROTEIN: ryanodine receptor 2 [K04962]
- PPP2CB (104296190): serine/threonine-protein phosphatase 2A catalytic subunit beta isoform [K04382; EC 3.1.3.16]
- PPP2CA (104310152): serine/threonine-protein phosphatase 2A catalytic subunit alpha isoform [K04382; EC 3.1.3.16]
- PPP2R2A (104301239): serine/threonine-protein phosphatase 2A 55 kDa regulatory subunit B alpha isoform isoform X1 [K04354]
- PPP2R2B (104301861): serine/threonine-protein phosphatase 2A 55 kDa regulatory subunit B beta isoform [K04354]
- PPP2R2C (104303561): protein phosphatase 2, regulatory subunit B, gamma [K04354]
- PPP2R2D (104306184): serine/threonine-protein phosphatase 2A 55 kDa regulatory subunit B delta isoform [K04354]
- PPP2R3B (104302126): serine/threonine-protein phosphatase 2A regulatory subunit B'' subunit beta [K11583]
- PPP2R3C (104302470): serine/threonine-protein phosphatase 2A regulatory subunit B'' subunit gamma [K11583]
- PPP2R3A (104309982): serine/threonine-protein phosphatase 2A regulatory subunit B'' subunit alpha [K11583]
- PPP2R5A (104297576): serine/threonine-protein phosphatase 2A 56 kDa regulatory subunit alpha isoform [K11584]
- PPP2R5D (104300903): serine/threonine-protein phosphatase 2A 56 kDa regulatory subunit delta isoform [K11584]
- PPP2R5E (104303068): serine/threonine-protein phosphatase 2A 56 kDa regulatory subunit epsilon isoform isoform X1 [K11584]
- PPP2R5C (104304348): serine/threonine-protein phosphatase 2A 56 kDa regulatory subunit gamma isoform [K11584]
- PPP1CB (104303711): serine/threonine-protein phosphatase PP1-beta catalytic subunit [K06269; EC 3.1.3.16]
- PPP1CC (104308483): LOW QUALITY PROTEIN: serine/threonine-protein phosphatase PP1-gamma catalytic subunit [K06269; EC 3.1.3.16]
- TNNC1 (104305431): troponin C, slow skeletal and cardiac muscles [K05865]
- TNNT2 (104297195): troponin T, cardiac muscle [K12045]
- TPM1 (104308734): tropomyosin alpha-1 chain isoform X1 [K10373]
- TPM2 (104298233): LOW QUALITY PROTEIN: tropomyosin beta chain [K10374]
- 104301738: LOW QUALITY PROTEIN: tropomyosin beta chain-like [K10374]
- TPM4 (104300378): tropomyosin alpha-4 chain isoform X1 [K10375]
- ACTC1 (104310285): actin, alpha cardiac muscle 1 isoform X1 [K12314]
- 104300688: LOW QUALITY PROTEIN: myosin-6-like [K17751]
- MYL2 (104308415): myosin regulatory light chain 2, ventricular/cardiac muscle isoform isoform X1 [K10351]
- MYL3 (104306772): myosin light chain 3 [K12749]
- MYL4 (104309220): myosin light chain 4 [K12750]
- PLN (104305225): cardiac phospholamban [K05852]
- ATP2A3 (104296771): LOW QUALITY PROTEIN: sarcoplasmic/endoplasmic reticulum calcium ATPase 3 [K05853; EC 7.2.2.10]
- ATP2A2 (104308394): sarcoplasmic/endoplasmic reticulum calcium ATPase 2 isoform X1 [K05853; EC 7.2.2.10]
- AGT (104305481): angiotensinogen [K09821]
- AGTR1 (104309508): type-1 angiotensin II receptor [K04166]
- AGTR2 (104301318): type-2 angiotensin II receptor [K04167]
- ADRA1A (104301237): LOW QUALITY PROTEIN: alpha-1A adrenergic receptor [K04135]
- ADRA1B (104303954): alpha-1B adrenergic receptor [K04136]
- ADRA1D (104306813): alpha-1D adrenergic receptor [K04137]
- 104297493: guanine nucleotide-binding protein G(q) subunit alpha [K04634]
- PLCB2 (104304410): 1-phosphatidylinositol 4,5-bisphosphate phosphodiesterase beta-2 [K05858; EC 3.1.4.11]
- PLCB4 (104305964): 1-phosphatidylinositol 4,5-bisphosphate phosphodiesterase beta-4 isoform X1 [K05858; EC 3.1.4.11]
- PLCB1 (104305988): 1-phosphatidylinositol 4,5-bisphosphate phosphodiesterase beta-1 [K05858; EC 3.1.4.11]
- PRKCA (104302207): protein kinase C alpha type [K02677; EC 2.7.11.13]
- MAPK1 (104309647): mitogen-activated protein kinase 1 [K04371; EC 2.7.11.24]
- RPS6KA5 (104304126): ribosomal protein S6 kinase alpha-5 [K04445; EC 2.7.11.1]
- CREB1 (104298923): cyclic AMP-responsive element-binding protein 1 isoform X1 [K05870]
- ATF2 (104305746): cyclic AMP-dependent transcription factor ATF-2 isoform X1 [K04450]
- ATF4 (104302010): cyclic AMP-dependent transcription factor ATF-4 [K04374]
- CREB3 (104298240): LOW QUALITY PROTEIN: cyclic AMP-responsive element-binding protein 3 [K09048]
- CREB3L1 (104300580): cyclic AMP-responsive element-binding protein 3-like protein 1 [K09048]
- CREB3L2 (104302513): cyclic AMP-responsive element-binding protein 3-like protein 2 [K09048]
- CREB3L3 (104303244): cyclic AMP-responsive element-binding protein 3-like protein 3 [K09048]
- CREB5 (104307525): cyclic AMP-responsive element-binding protein 5 [K09047]
- CREM (104297052): cAMP-responsive element modulator isoform X1 [K09052]
- BCL2 (104304231): apoptosis regulator Bcl-2 [K02161]
- RAPGEF4 (104305755): rap guanine nucleotide exchange factor 4 isoform X1 [K04351]
- MAPK12 (104297424): mitogen-activated protein kinase 12 [K04441; EC 2.7.11.24]
- MAPK11 (104297425): mitogen-activated protein kinase 11 [K04441; EC 2.7.11.24]
- MAPK14 (104302149): mitogen-activated protein kinase 14 isoform X1 [K04441; EC 2.7.11.24]
- MAPK13 (104302150): mitogen-activated protein kinase 13 [K04441; EC 2.7.11.24]
- GNAI1 (104299844): guanine nucleotide-binding protein G(i) subunit alpha-1 [K04630]
- GNAI3 (104302228): guanine nucleotide-binding protein G(k) subunit alpha [K04630]
- GNAI2 (104306659): guanine nucleotide-binding protein G(i) subunit alpha-2 [K04630]
- PIK3CG (104301819): phosphatidylinositol 4,5-bisphosphate 3-kinase catalytic subunit gamma isoform [K21289; EC 2.7.1.153]
- PIK3R6 (104299648): phosphoinositide 3-kinase regulatory subunit 6 [K21290]
- PIK3R5 (104299649): LOW QUALITY PROTEIN: phosphoinositide 3-kinase regulatory subunit 5 [K21290]
- AKT1 (104304037): RAC-alpha serine/threonine-protein kinase isoform X1 [K04456; EC 2.7.11.1]
- 104304791: RAC-gamma serine/threonine-protein kinase [K04456; EC 2.7.11.1]

The pathway described above: Adrenergic signaling in cardiomyocytes - Dryobates pubescens (Downy woodpecker)
KEGG pathway dpub04261
Class: Organismal Systems > Circulatory system

Cardiac myocytes express at least six subtypes of adrenergic receptor (AR) which include three subtypes of beta-AR (beta-1, beta-2, beta-3) and three subtypes of the alpha-1-AR (alpha-1A, alpha-1B, and alpha-1C). In the human heart the beta-1-AR is the pre- dominate receptor. Acute sympathetic stimulation of cardiac beta-1-ARs induces positive inotropic and chronotropic effects, the most effective mechanism to acutely increase output of the heart, by coupling to Gs, formation of cAMP by adenylyl cyclase (AC), and PKA- dependent phosphorylation of various target proteins (e.g., ryanodine receptor [RyR]; phospholamban [PLB], troponin I [TnI], and the L-type Ca2+ channel [LTCC]). Chronic beta-1-AR stimulation is detrimental and induces cardiomyocyte hypertrophy and apoptosis. beta-2-AR coupled to Gs exerts a proapoptotic action as well as beta-1-AR, while beta-2-AR coupled to Gi exerts an antiapoptotic action.
